# Prrt2
Organism: Mus musculus (translated from human by orthology)
Evidence: text mining, prediction, high-throughput screens or automatic expansion of pathway diagrams; not curated as such by hand
Identifier: E9PUL5
Protein name: Proline-rich transmembrane protein 2

Text-mined or predicted regulation:
1. Transcription factors without a cited paper, each regulates transcription of Prrt2: Ebf1, Znf263 [ENCODE-proximal]; Egr1 [PAZAR, DoRothEA confidence D]; Ep300 [ENCODE-distal]